Selenocysteinyl-tRNA(Sec) biosynthesis in Vibrio viridaestus

Class: Aminoacyl-tRNA biosynthesis. Proteins placed by automatic annotation (unreviewed entries).

Sub-pathway: L-seryl-tRNA(Sec) from L-serine and tRNA(Sec)
Step 1 of 1: serine--tRNA ligase (EC 6.1.1.11). Genes: serS (EES38_16650, A0A3N9TD69)
  tRNA(Sec) + L-serine + ATP = L-seryl-tRNA(Sec) + AMP + diphosphate + H(+) [RHEA:42580]
  tRNA(Ser) + L-serine + ATP = L-seryl-tRNA(Ser) + AMP + diphosphate + H(+) [RHEA:12292]
